# Polysaccharide Lyase family PL11_2

CAZy family.
Activities in Family: : Rhamnogalacturonan endolyase (EC 4.2.2.23); Rhamnogalacturonan exolyase (EC 4.2.2.24);
Activities in Sub Family: No known activity in this subfamily.
Mechanism: b-elimination
3D Structure Status: 8-fold β-propeller